Organism: Halalkalibacter hemicellulosilyticusJCM 9152. Proteins placed by automatic annotation (unreviewed entries).

Sub-pathway: FAD from FMN
Step 1 of 1: FAD synthase (EC 2.7.7.2); riboflavin kinase (EC 2.7.1.26). Genes: JCM9152_642 (W4QD43)
  FMN + ATP + H(+) = FAD + diphosphate [RHEA:17237]
  riboflavin + ATP = FMN + ADP + H(+) [RHEA:14357]

Pathway: FAD biosynthesis (cofactor biosynthesis) in Halalkalibacter hemicellulosilyticusJCM 9152.
